Pathway: Ubiquitin mediated proteolysis - Pseudomyrmex gracilis (graceful twig ant)
KEGG pathway pgc04120
Organism: Pseudomyrmex gracilis (graceful twig ant) (Eukaryotes > Animals > Insects > Hymenoptera)
The steps and any description are KEGG's general ones. This genome's genes are matched to them by orthology.
Class: Genetic Information Processing > Folding, sorting and degradation

[Genes]
  109852250: ubiquitin-conjugating enzyme E2 R2 [K02207; EC 2.3.2.23]
  RpL40 (109859103): ubiquitin-60S ribosomal protein L40 [K02927]
  RpS27A (109863638): ubiquitin-40S ribosomal protein S27a [K02977]
  SkpA (109853127): S-phase kinase-associated protein 1 [K03094]
  Traf6 (109851970): TNF receptor-associated factor 6 [K03175; EC 2.3.2.27]
  Uba1 (109861204): ubiquitin-like modifier-activating enzyme 1 [K03178; EC 6.2.1.45]
  Cul1 (109855807): cullin-1 isoform X1 [K03347]
  shtd (109855444): anaphase-promoting complex subunit 1 isoform X1 [K03348]
  morula (109859902): anaphase-promoting complex subunit 2 isoform X1 [K03349]
  Cdc27 (109857369): cell division cycle protein 27 homolog [K03350]
  APC4 (109853198): anaphase-promoting complex subunit 4 [K03351]
  ida (109853601): anaphase-promoting complex subunit 5 [K03352]
  Cdc16 (109853708): cell division cycle protein 16 homolog isoform X1 [K03353]
  APC7 (109855192): anaphase-promoting complex subunit 7 [K03354]
  109853704: cell division cycle protein 23 homolog [K03355]
  Cdc23 (109859464): cell division cycle protein 23 homolog [K03355]
  APC10 (109858823): anaphase-promoting complex subunit 10 isoform X1 [K03357]
  slmb (109853840): beta-TrCP isoform X1 [K03362]
  fzy (109858914): cell division cycle protein 20 homolog isoform X1 [K03363]
  fzr (109855967): fizzy-related protein homolog [K03364]
  Roc1a (109852514): RING-box protein 1A [K03868; EC 2.3.2.32]
  Cul3 (109854346): cullin-3 isoform X1 [K03869]
  Cul2 (109857830): cullin-2 [K03870]
  109852109: von Hippel-Lindau disease tumor suppressor [K03871]
  EloC (109857821): elongin-C isoform X1 [K03872]
  EloB (109862993): elongin-B isoform X1 [K03873]
  Skp2 (109855325): S-phase kinase-associated protein 2 isoform X1 [K03875]
  sina (109858782): E3 ubiquitin-protein ligase SIAH1 [K04506; EC 2.3.2.27]
  Ubc10 (109854356): ubiquitin-conjugating enzyme E2 L3 [K04552; EC 2.3.2.23]
  109855464: ubiquitin-conjugating enzyme E2 J2-like [K04554; EC 2.3.2.23]
  Ubc7 (109858957): ubiquitin-conjugating enzyme E2 G2 [K04555; EC 2.3.2.23]
  park (109857665): E3 ubiquitin-protein ligase parkin isoform X1 [K04556; EC 2.3.2.31]
  Ubc4 (109858007): ubiquitin-conjugating enzyme E2-22 kDa isoform X1 [K04649; EC 2.3.2.23]
  Smurf (109858835): E3 ubiquitin-protein ligase SMURF2 isoform X1 [K04678; EC 2.3.2.26]
  Su(var)2-10 (109854021): E3 SUMO-protein ligase PIAS2 isoform X1 [K04706; EC 2.3.2.-]
  Cbl (109856980): E3 ubiquitin-protein ligase CBL [K04707; EC 2.3.2.27]
  Su(dx) (109852084): E3 ubiquitin-protein ligase Su(dx)-like [K05633; EC 2.3.2.26]
  vih (109854934): ubiquitin-conjugating enzyme E2 C isoform X1 [K06688; EC 2.3.2.23]
  eff (109856342): ubiquitin-conjugating enzyme E2-17 kDa [K06689; EC 2.3.2.23]
  RhoBTB (109855173): rho-related BTB domain-containing protein 1 isoform X1 [K07868]
  Ubi-p63E (109857435): polyubiquitin-C [K08770]
  STUB1 (109852342): E3 ubiquitin-protein ligase CHIP [K09561; EC 2.3.2.27]
  109855388: E3 ubiquitin-protein ligase RFWD2-like isoform X1 [K10143; EC 2.3.2.27]
  Rchy1 (109860547): RING finger and CHY zinc finger domain-containing protein 1 [K10144; EC 2.3.2.27]
  ago (109859635): F-box/WD repeat-containing protein 7 [K10260]
  Keap1 (109863072): kelch-like ECH-associated protein 1 isoform X1 [K10456]
  abo (109854656): DET1 homolog isoform X1 [K10571]
  Ubc6 (109862891): ubiquitin-conjugating enzyme E2-17 kDa isoform X1 [K10573; EC 2.3.2.23]
  Ube2g1 (109853499): ubiquitin-conjugating enzyme E2 G1 isoform X1 [K10575; EC 2.3.2.23]
  UbcE2H (109860492): ubiquitin-conjugating enzyme E2 H [K10576; EC 2.3.2.23]
  lwr (109856098): SUMO-conjugating enzyme UBC9-B [K10577]
  109860646: ubiquitin-conjugating enzyme E2 J1-like [K10578; EC 2.3.2.23]
  UbcE2M (109855927): NEDD8-conjugating enzyme Ubc12 [K10579; EC 2.3.2.34]
  109856597: ubiquitin-conjugating enzyme E2 N isoform X1 [K10580; EC 2.3.2.23]
  109858322: (E3-independent) E2 ubiquitin-conjugating enzyme [K10581; EC 2.3.2.24]
  109854439: ubiquitin-conjugating enzyme E2Q-like protein CG4502 isoform X1 [K10582; EC 2.3.2.23]
  109855544: ubiquitin-conjugating enzyme E2 Q2 [K10582; EC 2.3.2.23]
  109854265: ubiquitin-conjugating enzyme E2 S [K10583; EC 2.3.2.23]
  Bruce (109852949): baculoviral IAP repeat-containing protein 6 isoform X1 [K10586; EC 2.3.2.23]
  Ube3a (109859389): ubiquitin-protein ligase E3A isoform X1 [K10587; EC 2.3.2.26]
  109857480: ubiquitin-protein ligase E3B [K10588; EC 2.3.2.26]
  109856469: ubiquitin-protein ligase E3C [K10589; EC 2.3.2.26]
  ctrip (109855588): E3 ubiquitin-protein ligase TRIP12 isoform X1 [K10590; EC 2.3.2.26]
  Nedd4 (109858495): E3 ubiquitin-protein ligase NEDD4 isoform X1 [K10591; EC 2.3.2.26]
  HUWE1 (109852223): E3 ubiquitin-protein ligase HUWE1 isoform X1 [K10592; EC 2.3.2.26]
  hyd (109860800): E3 ubiquitin-protein ligase UBR5 isoform X1 [K10593; EC 2.3.2.26]
  HERC2 (109857210): E3 ubiquitin-protein ligase HERC2 isoform X1 [K10595; EC 2.3.2.26]
  Ube4A (109860762): ubiquitin conjugation factor E4 A [K10596; EC 2.3.2.27]
  Ube4B (109859732): ubiquitin conjugation factor E4 B [K10597; EC 2.3.2.27]
  109856773: peptidyl-prolyl cis-trans isomerase-like 2 [K10598; EC 5.2.1.8]
  Prp19 (109858261): pre-mRNA-processing factor 19 [K10599; EC 2.3.2.27]
  109864059: RING finger protein 37 [K10600; EC 2.3.2.27]
  sip3 (109857509): E3 ubiquitin-protein ligase synoviolin B-like [K10601; EC 2.3.2.27]
  109855601: uncharacterized protein LOC109855601 [K10605; EC 2.3.2.27]
  Fancl (109863746): E3 ubiquitin-protein ligase FANCL isoform X1 [K10606; EC 2.3.2.27]
  109859198: uncharacterized protein LOC109859198 [K10608; EC 2.3.2.27]
  Cul4 (109857793): cullin-4B [K10609]
  pic (109856304): DNA damage-binding protein 1 [K10610]
  Roc2 (109859793): RING-box protein 2 [K10611]
  Cul5 (109854512): cullin-5 [K10612]
  Herc4 (109852024): probable E3 ubiquitin-protein ligase HERC4 isoform X1 [K10615; EC 2.3.2.26]
  Aos1 (109852974): SUMO-activating enzyme subunit 1 [K10684; EC 6.2.1.45]
  Uba2 (109853883): SUMO-activating enzyme subunit 2 isoform X1 [K10685; EC 6.2.1.45]
  Uba3 (109853599): NEDD8-activating enzyme E1 catalytic subunit isoform X1 [K10686; EC 6.2.1.64]
  109859624: NEDD8-conjugating enzyme UBE2F-like [K10687; EC 2.3.2.34]
  109856413: ubiquitin-conjugating enzyme E2 W isoform X1 [K10688; EC 2.3.2.23, 2.3.2.25]
  Diap2 (109859676): death-associated inhibitor of apoptosis 2-like isoform X1 [K16060]
  109859677: baculoviral IAP repeat-containing protein 7-A-like [K16060]
  109859671: death-associated inhibitor of apoptosis 1-like [K16061]
  109861046: E3 ubiquitin-protein ligase XIAP-like [K16061]
  109861049: baculoviral IAP repeat-containing protein 7-B-like [K16061]
  109861469: LOW QUALITY PROTEIN: death-associated inhibitor of apoptosis 1-like [K16061]
  109862011: death-associated inhibitor of apoptosis 1-like [K16061]
  109862497: LOW QUALITY PROTEIN: death-associated inhibitor of apoptosis 1-like [K16061]
  109862919: E3 ubiquitin-protein ligase XIAP-like [K16061]
  109863079: death-associated inhibitor of apoptosis 1-like [K16061]
  109863166: baculoviral IAP repeat-containing protein 3-like [K16061]
  109863432: baculoviral IAP repeat-containing protein 2-like [K16061]
  109864157: baculoviral IAP repeat-containing protein 7-A-like [K16061]
  Ubc2 (109857947): ubiquitin-conjugating enzyme E2-24 kDa [K20217; EC 2.3.2.23]
  109860476: anaphase-promoting complex subunit 15 [K25228]
